# Valine, leucine and isoleucine degradation - Methylocapsa polymorpha
KEGG pathway mpol00280
Organism: Methylocapsa polymorpha (Prokaryotes > Bacteria > Alphaproteobacteria > Methylocapsa)
Derived from the reference map by orthology, which does not show that the pathway is active here.
Class: Metabolism > Amino acid metabolism

## Propanoyl-CoA metabolism, propanoyl-CoA => succinyl-CoA (module M00741, complete in this genome)
1) Propanoyl-CoA => (S)-Methylmalonyl-CoA. ATP + Propanoyl-CoA + HCO3- <=> ADP + Orthophosphate + (S)-Methylmalonyl-CoA (R01859, EC 6.4.1.3). Catalysed by propionyl-CoA carboxylase alpha subunit: RZS28_14515; propionyl-CoA carboxylase beta subunit: RZS28_14525.
2) (S)-Methylmalonyl-CoA <=> (R)-Methylmalonyl-CoA. (R)-Methylmalonyl-CoA <=> (S)-Methylmalonyl-CoA (R02765, EC 5.1.99.1). Catalysed by methylmalonyl-CoA/ethylmalonyl-CoA epimerase: mce (RZS28_11615).
3) (R)-Methylmalonyl-CoA <=> Succinyl-CoA (R00833, EC 5.4.99.2). Catalysed by methylmalonyl-CoA mutase: scpA (RZS28_15860), RZS28_15870.

## Leucine degradation, leucine => acetoacetate + acetyl-CoA (module M00036, partly present)
1) L-Leucine <=> 4-Methyl-2-oxopentanoate. L-Leucine + 2-Oxoglutarate <=> 4-Methyl-2-oxopentanoate + L-Glutamate (R01090, EC 2.6.1.42). Catalysed by branched-chain amino acid aminotransferase: RZS28_06695, RZS28_14070.
2) 4-Methyl-2-oxopentanoate + Enzyme N6-(lipoyl)lysine => [Dihydrolipoyllysine-residue (2-methylpropanoyl)transferase] S-(3-methylbutanoyl)dihydrolipoyllysine. 4-Methyl-2-oxopentanoate + Thiamin diphosphate <=> 3-Methyl-1-hydroxybutyl-ThPP + CO2 (R07601, EC 1.2.4.4). Catalysed by 2-oxoisovalerate dehydrogenase E1 component subunit alpha: pdhA (RZS28_06665); 2-oxoisovalerate dehydrogenase E1 component subunit beta: RZS28_06670. Then: 3-Methyl-1-hydroxybutyl-ThPP + Enzyme N6-(lipoyl)lysine <=> [Dihydrolipoyllysine-residue (2-methylpropanoyl)transferase] S-(3-methylbutanoyl)dihydrolipoyllysine + Thiamin diphosphate (R07602, EC 1.2.4.4). Catalysed by 2-oxoisovalerate dehydrogenase E1 component subunit alpha: pdhA; 2-oxoisovalerate dehydrogenase E1 component subunit beta: RZS28_06670.
3) [Dihydrolipoyllysine-residue (2-methylpropanoyl)transferase] S-(3-methylbutanoyl)dihydrolipoyllysine => 3-Methylbutanoyl-CoA + Enzyme N6-(dihydrolipoyl)lysine. 3-Methylbutanoyl-CoA + Enzyme N6-(dihydrolipoyl)lysine <=> CoA + [Dihydrolipoyllysine-residue (2-methylpropanoyl)transferase] S-(3-methylbutanoyl)dihydrolipoyllysine (R04097, EC 2.3.1.168). Catalysed by 2-oxoisovalerate dehydrogenase E2 component (dihydrolipoyl transacylase): RZS28_06675.
4) Enzyme N6-(dihydrolipoyl)lysine => Enzyme N6-(lipoyl)lysine. Enzyme N6-(dihydrolipoyl)lysine + NAD+ <=> Enzyme N6-(lipoyl)lysine + NADH + H+ (R07618, EC 1.8.1.4). Catalysed by dihydrolipoyl dehydrogenase: lpdA (RZS28_04595), lpdA (RZS28_16770).
5) From the product of step 3: 3-Methylbutanoyl-CoA => 3-Methylcrotonyl-CoA. 3-Methylbutanoyl-CoA + FAD <=> 3-Methylcrotonyl-CoA + FADH2 (R04095, EC 1.3.8.4). Catalysed by isovaleryl-CoA dehydrogenase: RZS28_14825.
6) 3-Methylcrotonyl-CoA => 3-Methylglutaconyl-CoA. ATP + 3-Methylcrotonyl-CoA + HCO3- <=> ADP + Orthophosphate + 3-Methylglutaconyl-CoA (R04138, EC 6.4.1.4). Catalysed by 3-methylcrotonyl-CoA carboxylase alpha subunit: RZS28_14815; 3-methylcrotonyl-CoA carboxylase beta subunit: RZS28_14820.
7) 3-Methylglutaconyl-CoA <=> (S)-3-Hydroxy-3-methylglutaryl-CoA. Reaction R02085. No gene is listed for this step.
8) (S)-3-Hydroxy-3-methylglutaryl-CoA => Acetoacetate. Reaction R01360. No gene is listed for this step.

## Further reactions
* 3-Methyl-2-oxobutanoic acid + Thiamin diphosphate => 2-Methyl-1-hydroxypropyl-ThPP. 3-Methyl-2-oxobutanoic acid + Thiamin diphosphate <=> 2-Methyl-1-hydroxypropyl-ThPP + CO2 (R07599, EC 1.2.4.4). Catalysed by 2-oxoisovalerate dehydrogenase E1 component subunit alpha: pdhA; 2-oxoisovalerate dehydrogenase E1 component subunit beta: RZS28_06670.
* 2-Methyl-1-hydroxypropyl-ThPP + Enzyme N6-(lipoyl)lysine <=> [Dihydrolipoyllysine-residue (2-methylpropanoyl)transferase] S-(2-methylpropanoyl)dihydrolipoyllysine + Thiamin diphosphate (R07600, EC 1.2.4.4). Catalysed by 2-oxoisovalerate dehydrogenase E1 component subunit alpha: pdhA; 2-oxoisovalerate dehydrogenase E1 component subunit beta: RZS28_06670.
* (S)-3-Methyl-2-oxopentanoic acid + Thiamin diphosphate => 2-Methyl-1-hydroxybutyl-ThPP. (S)-3-Methyl-2-oxopentanoic acid + Thiamin diphosphate <=> 2-Methyl-1-hydroxybutyl-ThPP + CO2 (R07603, EC 1.2.4.4). Catalysed by 2-oxoisovalerate dehydrogenase E1 component subunit alpha: pdhA; 2-oxoisovalerate dehydrogenase E1 component subunit beta: RZS28_06670.
* Enzyme N6-(lipoyl)lysine + 2-Methyl-1-hydroxybutyl-ThPP => [Dihydrolipoyllysine-residue (2-methylpropanoyl)transferase] S-(2-methylbutanoyl)dihydrolipoyllysine + Thiamin diphosphate. 2-Methyl-1-hydroxybutyl-ThPP + Enzyme N6-(lipoyl)lysine <=> [Dihydrolipoyllysine-residue (2-methylpropanoyl)transferase] S-(2-methylbutanoyl)dihydrolipoyllysine + Thiamin diphosphate (R07604, EC 1.2.4.4). Catalysed by 2-oxoisovalerate dehydrogenase E1 component subunit alpha: pdhA; 2-oxoisovalerate dehydrogenase E1 component subunit beta: RZS28_06670.
* [Dihydrolipoyllysine-residue (2-methylpropanoyl)transferase] S-(2-methylbutanoyl)dihydrolipoyllysine => (S)-2-Methylbutanoyl-CoA + Enzyme N6-(dihydrolipoyl)lysine. (S)-2-Methylbutanoyl-CoA + Enzyme N6-(dihydrolipoyl)lysine <=> CoA + [Dihydrolipoyllysine-residue (2-methylpropanoyl)transferase] S-(2-methylbutanoyl)dihydrolipoyllysine (R03174, EC 2.3.1.168). Catalysed by 2-oxoisovalerate dehydrogenase E2 component (dihydrolipoyl transacylase): RZS28_06675.
* 2-Methylbut-2-enoyl-CoA => (2S,3S)-3-Hydroxy-2-methylbutanoyl-CoA. (2S,3S)-3-Hydroxy-2-methylbutanoyl-CoA <=> 2-Methylbut-2-enoyl-CoA + H2O (R04204, EC 4.2.1.17). Catalysed by 3-hydroxyacyl-CoA dehydrogenase / enoyl-CoA hydratase / 3-hydroxybutyryl-CoA epimerase: RZS28_00460; 3-hydroxyacyl-CoA dehydrogenase / enoyl-CoA hydratase / 3-hydroxybutyryl-CoA epimerase / enoyl-CoA isomerase: fadB (RZS28_03275).
* (2S,3S)-3-Hydroxy-2-methylbutanoyl-CoA <=> 2-Methylacetoacetyl-CoA. (2S,3S)-3-Hydroxy-2-methylbutanoyl-CoA + NAD+ <=> 2-Methylacetoacetyl-CoA + NADH + H+ (R04203, EC 1.1.1.35). Catalysed by 3-hydroxyacyl-CoA dehydrogenase / enoyl-CoA hydratase / 3-hydroxybutyryl-CoA epimerase: RZS28_00460; 3-hydroxyacyl-CoA dehydrogenase / enoyl-CoA hydratase / 3-hydroxybutyryl-CoA epimerase / enoyl-CoA isomerase: fadB.
* Acetyl-CoA <=> Acetoacetyl-CoA. 2 Acetyl-CoA <=> CoA + Acetoacetyl-CoA (R00238, EC 2.3.1.9). Catalysed by acetyl-CoA C-acetyltransferase: RZS28_00465, RZS28_03005, RZS28_13465.
* [Dihydrolipoyllysine-residue (2-methylpropanoyl)transferase] S-(2-methylpropanoyl)dihydrolipoyllysine => 2-Methylpropanoyl-CoA + Enzyme N6-(dihydrolipoyl)lysine. 2-Methylpropanoyl-CoA + Enzyme N6-(dihydrolipoyl)lysine <=> CoA + [Dihydrolipoyllysine-residue (2-methylpropanoyl)transferase] S-(2-methylpropanoyl)dihydrolipoyllysine (R02662, EC 2.3.1.168). Catalysed by 2-oxoisovalerate dehydrogenase E2 component (dihydrolipoyl transacylase): RZS28_06675.
* 2-Methylprop-2-enoyl-CoA => (S)-3-Hydroxyisobutyryl-CoA. 2-Methylprop-2-enoyl-CoA + H2O <=> (S)-3-Hydroxyisobutyryl-CoA (R04224, EC 4.2.1.17). Catalysed by 3-hydroxyacyl-CoA dehydrogenase / enoyl-CoA hydratase / 3-hydroxybutyryl-CoA epimerase: RZS28_00460; 3-hydroxyacyl-CoA dehydrogenase / enoyl-CoA hydratase / 3-hydroxybutyryl-CoA epimerase / enoyl-CoA isomerase: fadB.
* Methylmalonate => (R)-Methylmalonyl-CoA. Methylmalonate + CoA + ATP <=> (R)-Methylmalonyl-CoA + AMP + Diphosphate (R03383, EC 6.2.1.-). Catalysed by malonyl-CoA/methylmalonyl-CoA synthetase: RZS28_07420.
* 3-Methylcrotonyl-CoA <=> 3-Hydroxyisovaleryl-CoA. 3-Hydroxyisovaleryl-CoA <=> 3-Methylcrotonyl-CoA + H2O (R04137, EC 4.2.1.17). Catalysed by 3-hydroxyacyl-CoA dehydrogenase / enoyl-CoA hydratase / 3-hydroxybutyryl-CoA epimerase: RZS28_00460; 3-hydroxyacyl-CoA dehydrogenase / enoyl-CoA hydratase / 3-hydroxybutyryl-CoA epimerase / enoyl-CoA isomerase: fadB.
* L-Valine <=> 3-Methyl-2-oxobutanoic acid. L-Valine + 2-Oxoglutarate <=> 3-Methyl-2-oxobutanoic acid + L-Glutamate (R01214, EC 2.6.1.42). Catalysed by branched-chain amino acid aminotransferase: RZS28_06695, RZS28_14070.
* L-Isoleucine <=> (S)-3-Methyl-2-oxopentanoic acid. L-Isoleucine + 2-Oxoglutarate <=> (S)-3-Methyl-2-oxopentanoic acid + L-Glutamate (R02199, EC 2.6.1.42). Catalysed by branched-chain amino acid aminotransferase: RZS28_06695, RZS28_14070.
* L-3-Aminoisobutanoate <=> (S)-Methylmalonate semialdehyde. L-Alanine + (S)-Methylmalonate semialdehyde <=> Pyruvate + L-3-Aminoisobutanoate (R04187, EC 2.6.1.18). Catalysed by beta-alanine--pyruvate transaminase: RZS28_12885.

## Other genes on the map
* RZS28_04725: CoA transferase subunit
* RZS28_04730: 3-oxoacid CoA-transferase subunit

## Modules complete in this genome
* Propanoyl-CoA metabolism, propanoyl-CoA => succinyl-CoA (M00741)
